MapMan bin: Solute transport > primary active transport > V-type ATPase complex > membrane V0 subcomplex > subunit a
Species: Davidia involucrata
Database: MapMan bin assignment (PLAZA 5.0)
Identifier: 24.1.1.1.1
Parent bin: Solute transport > primary active transport > V-type ATPase complex > membrane V0 subcomplex

Genes assigned to this bin (7):
- Dinv10833
- Dinv23479
- Dinv31804
- Dinv32806
- Dinv39476
- Dinv42020
- Dinv42021
